Organism: Pisum sativum
Source: MapMan bin assignment (PLAZA 5.0)

Subgroup 1 (9):
Psat0s2691g0080, Psat0s386g0080, Psat6g070000, Psat7g114600, Psat7g114640, Psat7g115520, Psat7g115680, Psat7g135680, Psat7g161800

E1 (2):
Psat2g055360, Psat5g157080

E2 (14):
Psat0s3111g0040, Psat4g052440, Psat4g057200, Psat4g097040, Psat4g131080, Psat4g164960, Psat4g171680, Psat4g180000, Psat4g212840, Psat5g053600, Psat5g203400, Psat7g021840, Psat7g030760, Psat7g030840

E3 activities (299):
Psat1g214680, Psat7g094040, Psat6g233560, Psat1g162680, Psat7g236800, Psat0s165g0040, Psat3g150640, Psat2g161640, Psat5g161160, Psat0s3721g0080, Psat4g137800, Psat0s6305g0160, Psat3g180600, Psat0s1500g0040, Psat1g138360, Psat5g063520, Psat4g102720, Psat1g045400, Psat1g121640, Psat4g165120, Psat1g007400, Psat5g260760, Psat5g285480, Psat2g137720, Psat5g022080,
Psat0s2139g0240, Psat4g066800, Psat4g170160, Psat6g030960, Psat4g205440, Psat5g237360, Psat0s1893g0040, Psat7g048480, Psat7g051200, Psat2g161680, Psat5g027600, Psat0ss6702g0240, Psat5g241040, Psat5g049800, Psat3g142960, Psat0s2703g0160, Psat6g141120, Psat7g047160, Psat7g176160, Psat6g084440, Psat5g047760, Psat5g009760, Psat7g230280, Psat1g078280, Psat2g006520,
Psat6g055400, Psat6g068040, Psat1g138480, Psat5g283520, Psat4g004840, Psat7g216840, Psat5g167040, Psat4g163240, Psat2g161760, Psat5g087040, Psat1g194360, Psat5g092400, Psat5g095880, Psat2g010840, Psat0s1386g0040, Psat1g012000, Psat1g206320, Psat1g015840, Psat6g011400, Psat6g168920, Psat4g221720, Psat6g234240, Psat2g161880, Psat7g126120, Psat0s974g0280,
Psat7g210680, Psat7g185480, Psat3g028280, Psat4g079320, Psat0s1696g0040, Psat0s1901g0040, Psat1g170040, Psat5g158720, Psat1g186640, Psat7g132320, Psat7g144080, Psat6g210600, Psat2g161840, Psat6g119080, Psat5g108400, Psat5g278200, Psat7g017880, Psat4g055800, Psat6g032560, Psat0s2972g0120, Psat7g048320, Psat7g125600, Psat2g158800, Psat4g155920, Psat0s741g0240,
Psat0s3887g0080, Psat4g094200, Psat1g138280, Psat0s152g0120, Psat3g052040, Psat6g008400, Psat2g107360, Psat4g031640, Psat6g161880, Psat5g114080, Psat4g025720, Psat0s3791g0280, Psat7g113560, Psat3g099760, Psat6g168280, Psat5g046840, Psat4g121760, Psat5g008800, Psat5g063640, Psat7g100520, Psat6g171880, Psat0s654g0120, Psat4g221760, Psat6g001320, Psat7g127320,
Psat0s2502g0120, Psat6g180200, Psat1g169960, Psat5g102760, Psat5g156840, Psat5g119440, Psat7g212280, Psat1g001120, Psat3g001560, Psat6g116360, Psat0s3791g0200, Psat7g229760, Psat5g271400, Psat0s773g0120, Psat5g117720, Psat2g119120, Psat7g046840, Psat4g147360, Psat1g094480, Psat4g142240, Psat2g026520, Psat0s9457g0040, Psat5g123480, Psat2g137120, Psat6g128800,
Psat7g216240, Psat2g068720, Psat0s3791g0040, Psat0s5303g0160, Psat7g047840, Psat6g035360, Psat6g032960, Psat5g260880, Psat0s6305g0080, Psat5g106760, Psat7g224800, Psat6g171840, Psat6g113600, Psat7g245840, Psat0s3079g0040, Psat0s5303g0040, Psat5g060800, Psat0s2645g0040, Psat2g127920, Psat4g165960, Psat3g129800, Psat1g029320, Psat3g067240, Psat5g304000, Psat3g006320,
Psat2g190200, Psat3g068080, Psat4g057160, Psat7g048440, Psat2g064840, Psat7g048560, Psat4g131440, Psat0s3447g0080, Psat1g059880, Psat0s1718g0240, Psat2g064760, Psat2g044920, Psat7g058920, Psat5g077120, Psat0s2873g0120, Psat7g216760, Psat0s3132g0160, Psat2g042720, Psat7g005520, Psat0s10596g0040, Psat4g056640, Psat4g158000, Psat2g006080, Psat3g082400, Psat5g069240,
Psat0s9457g0080, Psat3g044680, Psat3g058440, Psat5g274960, Psat2g161920, Psat0s3721g0120, Psat7g048520, Psat7g045160, Psat3g096520, Psat2g042640, Psat3g107880, Psat3g112520, Psat4g161640, Psat3g010040, Psat7g168720, Psat2g068160, Psat2g032400, Psat6g176640, Psat1g137960, Psat7g223200, Psat1g155880, Psat0s2637g0080, Psat4g165000, Psat2g068400, Psat6g088480,
Psat4g105720, Psat7g079800, Psat2g106520, Psat5g241640, Psat7g048280, Psat5g076520, Psat4g126240, Psat1g175800, Psat2g152280, Psat1g185680, Psat0s3132g0040, Psat0s3814g0040, Psat7g228920, Psat5g217360, Psat3g117600, Psat2g119160, Psat7g057920, Psat6g222320, Psat1g079480, Psat7g031360, Psat5g001400, Psat7g078440, Psat0s5573g0040, Psat2g161720, Psat3g037640,
Psat6g201160, Psat4g048200, Psat2g143600, Psat2g011480, Psat1g205120, Psat2g161800, Psat6g233200, Psat2g143560, Psat1g082360, Psat2g043040, Psat6g119200, Psat7g007880, Psat3g043520, Psat2g118960, Psat0s3132g0280, Psat7g047520, Psat4g049920, Psat0s2135g0040, Psat2g119080, Psat0s2358g0200, Psat2g173120, Psat0s1830g0240, Psat1g035040, Psat4g010640, Psat7g112720,
Psat5g093560, Psat6g168880, Psat3g020040, Psat5g219360, Psat4g108880, Psat5g226800, Psat6g070760, Psat6g200040, Psat7g085720, Psat0s631g0040, Psat1g084000, Psat7g216520, Psat0s3721g0040, Psat6g046440, Psat1g183480, Psat6g105440, Psat7g047240, Psat5g113720, Psat2g148760, Psat2g172040, Psat2g119880, Psat5g241680, Psat5g161880, Psat4g165040

Polyubiquitination (13):
Psat0s137g0040, Psat1g015840, Psat1g082360, Psat3g099760, Psat4g142240, Psat5g060800, Psat5g092400, Psat5g117720, Psat5g282760, Psat6g081960, Psat7g008560, Psat7g058920, Psat7g217640

Receptor regulatory (6):
Psat4g090680, Psat0s449g0080, Psat6g010920, Psat5g125160, Psat2g037600, Psat0s2215g0360

MapMan bin: Protein homeostasis > ubiquitin-proteasome system > ubiquitin-fold protein conjugation > ubiquitin conjugation (ubiquitylation)
Identifier: 19.2.2.1
Parent bin: Protein homeostasis > ubiquitin-proteasome system > ubiquitin-fold protein conjugation
Child terms with annotated genes: Protein homeostasis > ubiquitin-proteasome system > ubiquitin-fold protein conjugation > ubiquitin conjugation (ubiquitylation) > ubiquitin-fold protein (UBQ) (9); Protein homeostasis > ubiquitin-proteasome system > ubiquitin-fold protein conjugation > ubiquitin conjugation (ubiquitylation) > ubiquitin-activating E1 protein (UBA) (2); Protein homeostasis > ubiquitin-proteasome system > ubiquitin-fold protein conjugation > ubiquitin conjugation (ubiquitylation) > ubiquitin-conjugating E2 protein (UBC) (14); Protein homeostasis > ubiquitin-proteasome system > ubiquitin-fold protein conjugation > ubiquitin conjugation (ubiquitylation) > ubiquitin-ligase E3 activities (299); Protein homeostasis > ubiquitin-proteasome system > ubiquitin-fold protein conjugation > ubiquitin conjugation (ubiquitylation) > polyubiquitination (13); Protein homeostasis > ubiquitin-proteasome system > ubiquitin-fold protein conjugation > ubiquitin conjugation (ubiquitylation) > ubiquitin receptor regulatory protein (DA1) (6)
